EMBL GEMs Lactobacillus hominis DSM 23910 CRBIP 24 179 type strain CRBIP 24 179: Alanine and Aspartate Metabolism
Organism: Lactobacillus hominis DSM 23910 CRBIP 24 179 type strain CRBIP 24 179
5 reactions and 5 genes.
The model file names no subsystems; reactions are grouped by the subsystem or pathway that their identifiers have in BiGG, VMH, KEGG or MetaCyc, so a group may be only a fragment of its pathway.

1. Alanine racemase (ALAR), EC 5.1.1.1
   L-Alanine ⇌ D-Alanine  (cytosol)
   Genes: alr [WP_008469960_1]

2. L-alanine transaminase (ALATA_L), EC 2.6.1.2
   2-Oxoglutarate + L-Alanine ⇌ L-Glutamate + Pyruvate  (cytosol)
   Genes: BN55_RS07005 [WP_008471329_1]

3. L-asparaginase (ASNN), EC 3.5.1.38
   L-Asparagine + H2O → L-Aspartate + Ammonium  (cytosol)
   Genes: BN55_RS00395 [WP_008469524_1]

4. Asparagine synthase (glutamine-hydrolysing) (ASNS1), EC 6.3.5.4
   L-Aspartate + ATP + L-Glutamine + H2O → AMP + L-Asparagine + L-Glutamate + H+ + Diphosphate  (cytosol)
   Genes: asnB [WP_008470133_1]

5. Asparagine synthetase (ASNS2), EC 6.3.1.1
   L-Aspartate + ATP + Ammonium → AMP + L-Asparagine + H+ + Diphosphate  (cytosol)
   Genes: asnA [WP_008471044_1]

Genes: alr, BN55_RS07005, BN55_RS00395, asnB, asnA